Dimethylallyl diphosphate biosynthesis in Xanthomonas theicola

Class: Isoprenoid biosynthesis. Proteins placed by automatic annotation (unreviewed entries).

Sub-pathway: dimethylallyl diphosphate from (2E)-4-hydroxy-3-methylbutenyl diphosphate
Step 1 of 1: 4-hydroxy-3-methylbut-2-enyl diphosphate reductase (EC 1.17.7.4). Genes: ispH (XthCFBP4691_04300, A0A2S6ZJE5)
  dimethylallyl diphosphate + 2 oxidized [2Fe-2S]-[ferredoxin] + H2O = (2E)-4-hydroxy-3-methylbut-2-enyl diphosphate + 2 reduced [2Fe-2S]-[ferredoxin] + 2 H(+) [RHEA:24825]
  isopentenyl diphosphate + 2 oxidized [2Fe-2S]-[ferredoxin] + H2O = (2E)-4-hydroxy-3-methylbut-2-enyl diphosphate + 2 reduced [2Fe-2S]-[ferredoxin] + 2 H(+) [RHEA:24488]
